Pathway: Thiamine metabolism - Xiphophorus maculatus (southern platyfish)
KEGG pathway xma00730
Organism: Xiphophorus maculatus (southern platyfish) (Eukaryotes > Animals > Fishes > other Teleostei)
The steps and any description are KEGG's general ones. This genome's genes are matched to them by orthology.
Class: Metabolism > Metabolism of cofactors and vitamins

## Reactions
  Thiamin monophosphate => Thiamine. Thiamin monophosphate + H2O <=> Thiamine + Orthophosphate (R02135, EC 3.1.3.1, 3.1.3.2). Catalysed by alkaline phosphatase: alp3 (102223994), alpi.1 (102234945), alpi.2 (102235213), alpl (102238391); low molecular weight phosphotyrosine protein phosphatase: acp1 (102232584).
  Thiamine => Thiamin diphosphate. ATP + Thiamine <=> AMP + Thiamin diphosphate (R00619, EC 2.7.6.2). Catalysed by thiamine pyrophosphokinase: tpk1 (102228976).
  Thiamin diphosphate => Thiamin monophosphate. Thiamin diphosphate + H2O <=> Thiamin monophosphate + Orthophosphate (R00615, EC 3.6.1.15). Catalysed by nucleoside-triphosphatase: ntpcr (102232682).
  Thiamin triphosphate => Thiamin diphosphate. Thiamin triphosphate + H2O <=> Thiamin diphosphate + Orthophosphate (R00618, EC 3.6.1.28). Catalysed by thiamine-triphosphatase: thtpa (102238398).
  Thiamin diphosphate => Thiamin triphosphate. Thiamin diphosphate + ADP <=> Thiamin triphosphate + AMP (R11319, EC 2.7.4.3). Catalysed by adenylate kinase: 102221059, ak8 (102221884), ak4 (102225803), ak7b (102226734), ak2 (102235222), ak5 (102235764), ak1 (102236355).
  [Enzyme]-cysteine + L-Cysteine => [Enzyme]-S-sulfanylcysteine. [Enzyme]-cysteine + L-Cysteine <=> [Enzyme]-S-sulfanylcysteine + L-Alanine (R07460, EC 2.8.1.7). Catalysed by cysteine desulfurase: nfs1 (102226087).
